TUBB3
Organism: Homo sapiens

Predicted complexes listed under this subunit:
1. TUBB3, EML6 [hu.MAP3]
2. TUBB3, DLGAP5 [hu.MAP2]